Heme synthesis in Eubacterium rectale ATCC 33656
Subsystem of AGORA2 Eubacterium rectale ATCC 33656, a genome-scale metabolic model of Eubacterium rectale ATCC 33656, version 2.01. It holds 7 reactions and 3 genes.

1. Ferrochelatase, Cytosol
   Fe2+ + Protoporphyrin -> 2 proton + Protoheme  (cytosol)

2. glutamate-1-semialdehyde aminotransferase, EC 5.4.3.8
   L-Glutamate 1-semialdehyde <-> 5-Amino-4-oxopentanoate  (cytosol)

3. Porphobilinogen Synthase, EC 4.2.1.24
   2 5-Amino-4-oxopentanoate -> 2 Water + proton + Porphobilinogen  (cytosol)

4. Hydroxymethylbilane Synthase, EC 2.5.1.61, 4.3.1.8
   Water + 4 Porphobilinogen -> Hydroxymethylbilane + 4 Ammonium  (cytosol)
   Genes: 515619.16.peg.813

5. Uroporphyrinogen-Iii Synthase, EC 4.2.1.75
   Hydroxymethylbilane -> Water + Uroporphyrinogen III  (cytosol)
   Genes: 515619.16.peg.814

6. Uroporphyrinogen Decarboxylase (Uroporphyrinogen Iii), EC 4.1.1.37
   4 proton + Uroporphyrinogen III -> 4 Carbon dioxide + Coproporphyrinogen III  (cytosol)

7. Coproporphyrinogen Oxidase (O2 Required), EC 1.3.3.3
   Coproporphyrinogen III + 2 proton + O2 -> 2 Carbon dioxide + 2 Water + Protoporphyrinogen IX  (cytosol)
   Genes: 515619.16.peg.1462

Genes: 515619.16.peg.1462, 515619.16.peg.813, 515619.16.peg.814